Organism: Daucus carota
Source: MapMan bin assignment (PLAZA 5.0)

Genes assigned to this bin (1):
- DCAR_029081

MapMan bin: Protein biosynthesis > ribosome biogenesis > rRNA biosynthesis > ITS1 rRNA removal > pre-rRNA cleavage factor (SLX9)
Identifier: 17.1.1.8.2
Parent bin: Protein biosynthesis > ribosome biogenesis > rRNA biosynthesis > ITS1 rRNA removal
